Pathway: Other types of O-glycan biosynthesis - Mycobacterium orygis
KEGG pathway mory00514
Organism: Mycobacterium orygis (Prokaryotes > Bacteria > Actinomycetota > Mycobacterium)
Derived from the reference map by orthology, which does not show that the pathway is active here.
Only part of this genome's gene assignments is listed here.
Class: Metabolism > Glycan biosynthesis and metabolism

[Reactions]
* Dolichyl phosphate D-mannose + [Protein]-L-serine <=> Dolichyl phosphate + G13027 (R07620, EC 2.4.1.109). Catalysed by dolichyl-phosphate-mannose-protein mannosyltransferase: MO_001077.
